S-adenosyl-L-methionine biosynthesis in Solemya pervernicosa gill symbiont

Class: Amino-acid biosynthesis. Proteins placed by automatic annotation (unreviewed entries).

Sub-pathway: S-adenosyl-L-methionine from L-methionine
Step 1 of 1: methionine adenosyltransferase (EC 2.5.1.6). Genes: metK (BOW53_01720, A0A1T2LA44)
  L-methionine + ATP + H2O = S-adenosyl-L-methionine + phosphate + diphosphate [RHEA:21080]
